Urate degradation in Solanum lycopersicum

Class: Purine metabolism. Proteins placed by automatic annotation (unreviewed entries).

Sub-pathway: (S)-allantoin from urate
Step 1 of 3: factor independent urate hydroxylase (EC 1.7.3.3). Genes: A2SXR3
  urate + O2 + H2O = 5-hydroxyisourate + H2O2 [RHEA:21368]

Not placed at a step:
Other members. Genes: Solyc11g006550.2 (A0A3Q7IPN0)
